Lipid metabolism > lipid degradation > fatty acid degradation > glyoxylate cycle > peroxisomal citrate synthase
Cyanidioschyzon merolae, MapMan bin assignment (Mercator4 X4, Ensembl Plants 39)

Identifier: 5.7.3.6.1
Parent bin: Lipid metabolism > lipid degradation > fatty acid degradation > glyoxylate cycle

Genes assigned to this bin (2):
- CYME_CMJ293C (citrate synthase)
- CYME_CMA040C (citrate synthase)
